FoF1-type ATP synthase in Mariluticola halotolerans LMO-2

Genome GCF_021611515.1 (Alphaproteobacteria); 9 of 12 orthologous groups present.

- AtpA, FoF1-type ATP synthase, alpha subunit (COG0056; EC 7.1.2.2): L1P08_RS11915 (WP_303617231.1, 510 aa)
- AtpD, FoF1-type ATP synthase, beta subunit (COG0055; EC 7.1.2.2): L1P08_RS11925 (WP_303617233.1, 481 aa)
- AtpG, FoF1-type ATP synthase, gamma subunit (COG0224; EC 7.1.2.2): L1P08_RS11920 (WP_303617232.1, 291 aa)
- AtpH, FoF1-type ATP synthase, delta subunit (COG0712; EC 7.1.2.2): L1P08_RS11910 (WP_303617230.1, 186 aa)
- AtpC, FoF1-type ATP synthase, epsilon subunit (COG0355; EC 7.1.2.2): L1P08_RS11930 (WP_303617234.1, 140 aa)
- AtpB, FoF1-type ATP synthase, membrane subunit a (COG0356; EC 7.1.2.2): L1P08_RS07590 (WP_303619395.1, 255 aa)
- AtpF, FoF1-type ATP synthase, membrane subunit b or b' (COG0711; EC 7.1.2.2): L1P08_RS07600 (WP_303619397.1, 210 aa), L1P08_RS07605 (WP_303619398.1, 164 aa)
- AtpE, FoF1-type ATP synthase, membrane subunit c/Archaeal/vacuolar-type H+-ATPase, subunit K (COG0636; EC 7.1.2.2): L1P08_RS07595 (WP_303619396.1, 75 aa)
- AtpZ, FoF1-type ATP synthase AtpZ/Atp1/AtpQ subunit, putative Ca2+/Mg2+ transporter (COG5336; EC 7.1.2.2): L1P08_RS07585 (WP_303619394.1, 131 aa)
Not found in this genome: AtpI (COG3312), Atp1 (COG5756), AtpR (COG5757)
